Riboflavin metabolism - Burkholderia stabilis
KEGG pathway bstl00740
Organism: Burkholderia stabilis (Prokaryotes > Bacteria > Betaproteobacteria > Burkholderia)
The steps and any description are KEGG's general ones. This genome's genes are matched to them by orthology.
Class: Metabolism > Metabolism of cofactors and vitamins

[Riboflavin biosynthesis, plants and bacteria, GTP => riboflavin/FMN/FAD (module M00125, complete in this genome)]
Step 1: GTP => 2,5-Diamino-6-(5-phospho-D-ribosylamino)pyrimidin-4(3H)-one. GTP + 4 H2O <=> Formate + 2,5-Diamino-6-(5-phospho-D-ribosylamino)pyrimidin-4(3H)-one + 2 Orthophosphate (R00425, EC 3.5.4.25). Catalysed by GTP cyclohydrolase II: BBJ41_23115; 3,4-dihydroxy 2-butanone 4-phosphate synthase / GTP cyclohydrolase II: BBJ41_07425, BBJ41_20685.
Step 2: 2,5-Diamino-6-(5-phospho-D-ribosylamino)pyrimidin-4(3H)-one => 5-Amino-6-(5'-phosphoribosylamino)uracil. 2,5-Diamino-6-(5-phospho-D-ribosylamino)pyrimidin-4(3H)-one + H2O <=> 5-Amino-6-(5'-phosphoribosylamino)uracil + Ammonia (R03459, EC 3.5.4.26). Catalysed by diaminohydroxyphosphoribosylaminopyrimidine deaminase / 5-amino-6-(5-phosphoribosylamino)uracil reductase: BBJ41_07400.
Step 3: 5-Amino-6-(5'-phosphoribosylamino)uracil => 5-Amino-6-(5'-phospho-D-ribitylamino)uracil. 5-Amino-6-(5'-phospho-D-ribitylamino)uracil + NADP+ <=> 5-Amino-6-(5'-phosphoribosylamino)uracil + NADPH + H+ (R03458, EC 1.1.1.193). Catalysed by diaminohydroxyphosphoribosylaminopyrimidine deaminase / 5-amino-6-(5-phosphoribosylamino)uracil reductase: BBJ41_07400.
Step 4: 5-Amino-6-(5'-phospho-D-ribitylamino)uracil => 5-Amino-6-(1-D-ribitylamino)uracil. 5-Amino-6-(5'-phospho-D-ribitylamino)uracil + H2O <=> 5-Amino-6-(1-D-ribitylamino)uracil + Orthophosphate (R07280, EC 3.1.3.104). Catalysed by FMN hydrolase / 5-amino-6-(5-phospho-D-ribitylamino)uracil phosphatase: BBJ41_30580.
Step 5: New starting compound: D-Ribulose 5-phosphate => L-3,4-Dihydroxybutan-2-one 4-phosphate. D-Ribulose 5-phosphate <=> L-3,4-Dihydroxybutan-2-one 4-phosphate + Formate (R07281, EC 4.1.99.12). Catalysed by 3,4-dihydroxy 2-butanone 4-phosphate synthase: BBJ41_15325; 3,4-dihydroxy 2-butanone 4-phosphate synthase / GTP cyclohydrolase II: BBJ41_07425, BBJ41_20685.
Step 6: 5-Amino-6-(1-D-ribitylamino)uracil + L-3,4-Dihydroxybutan-2-one 4-phosphate => 6,7-Dimethyl-8-(D-ribityl)lumazine. 5-Amino-6-(1-D-ribitylamino)uracil + L-3,4-Dihydroxybutan-2-one 4-phosphate <=> 6,7-Dimethyl-8-(D-ribityl)lumazine + 2 H2O + Orthophosphate (R04457, EC 2.5.1.78). Catalysed by 6,7-dimethyl-8-ribityllumazine synthase: BBJ41_07430.
Step 7: 6,7-Dimethyl-8-(D-ribityl)lumazine => Riboflavin. 2 6,7-Dimethyl-8-(D-ribityl)lumazine <=> Riboflavin + 5-Amino-6-(1-D-ribitylamino)uracil (R00066, EC 2.5.1.9). Catalysed by riboflavin synthase: BBJ41_31830, BBJ41_07405.
Step 8: Riboflavin => FMN. ATP + Riboflavin <=> ADP + FMN (R00549, EC 2.7.1.26). Catalysed by riboflavin kinase / FMN adenylyltransferase: BBJ41_16245.
Step 9: FMN => FAD. ATP + FMN <=> Diphosphate + FAD (R00161, EC 2.7.7.2). Catalysed by riboflavin kinase / FMN adenylyltransferase: BBJ41_16245.

[Further reactions]
* FMN => Riboflavin. FMN + H2O <=> Riboflavin + Orthophosphate (R00548, EC 3.1.3.102). Catalysed by FMN hydrolase / 5-amino-6-(5-phospho-D-ribitylamino)uracil phosphatase: BBJ41_30580.
* FMN => Reduced FMN. Reduced FMN + NAD+ <=> FMN + NADH + H+ (R05705, EC 1.5.1.36). Catalysed by flavin reductase (NADH): BBJ41_30825.
* Reduced FMN => Dimethylbenzimidazole. Reduced FMN + Oxygen <=> Dimethylbenzimidazole + D-Erythrose 4-phosphate + H2O (R09083, EC 1.13.11.79). Catalysed by 5,6-dimethylbenzimidazole synthase: BBJ41_08055.
* Dimethylallyl phosphate + Reduced FMN => Prenylated FMNH2. Dimethylallyl phosphate + Reduced FMN <=> Prenylated FMNH2 + Orthophosphate (R11225, EC 2.5.1.129). Catalysed by flavin prenyltransferase: BBJ41_25085, BBJ41_12305.
* FMN => Reduced FMN. Reduced FMN + NADP+ <=> FMN + NADPH + H+ (R05706, EC 1.5.1.38). Catalysed by FMN reductase: BBJ41_26010, BBJ41_34250.
* Riboflavin => Reduced riboflavin. Reduced riboflavin + NAD+ <=> Riboflavin + NADH + H+ (R09750, EC 1.5.1.36). Catalysed by flavin reductase (NADH): BBJ41_30825.
* FAD => FADH2. FADH2 + NAD+ <=> FAD + NADH + H+ (R09748, EC 1.5.1.36). Catalysed by flavin reductase (NADH): BBJ41_30825.
* Dimethylallyl diphosphate => Dimethylallyl phosphate. Dimethylallyl diphosphate + H2O <=> Dimethylallyl phosphate + Orthophosphate (R12896, EC 3.6.1.-). Catalysed by ADP-ribose diphosphatase: BBJ41_17780.

[Modules complete in this genome]
* Riboflavin biosynthesis, plants and bacteria, GTP => riboflavin/FMN/FAD (M00125)
